Lipid metabolism > lipid degradation > fatty acid degradation > glyoxylate cycle > isocitrate lyase
Triticum dicoccoides, MapMan bin assignment (PLAZA 5.0)

Identifier: 5.7.3.6.3
Parent bin: Lipid metabolism > lipid degradation > fatty acid degradation > glyoxylate cycle

Genes assigned to this bin (2):
- LOC119367662 (isocitrate lyase-like)
- TRIDC2AG029160
